1,4-dihydroxy-2-naphthoate biosynthesis in Effusibacillus lacus

Class: Quinol/quinone metabolism. Proteins placed by automatic annotation (unreviewed entries).

Sub-pathway: 1,4-dihydroxy-2-naphthoate from chorismate
Step 5 of 7: o-succinylbenzoate--CoA ligase (EC 6.2.1.26). Genes: menE (A0A292YCR9)
  2-succinylbenzoate + ATP + CoA = 2-succinylbenzoyl-CoA + AMP + diphosphate [RHEA:17009]
Step 6 of 7: 1,4-dihydroxy-2-naphthoyl-CoA synthase (EC 4.1.3.36). Genes: menB (EFBL_1627, A0A292YM68)
  2-succinylbenzoyl-CoA + H(+) = 1,4-dihydroxy-2-naphthoyl-CoA + H2O [RHEA:26562]
